Pathway: Pyruvate metabolism - Candidatus Sulfuricurvum sp. RIFRC-1
KEGG pathway sulr00620
Organism: Candidatus Sulfuricurvum sp. RIFRC-1 (Prokaryotes > Bacteria > Campylobacterota > Sulfuricurvum)
Genes are placed on KEGG's reference pathway by orthology. The organism may not use every step.
Class: Metabolism > Carbohydrate metabolism

## Reactions
Pyruvate <=> Acetyl-CoA. 2 Reduced ferredoxin + Acetyl-CoA + CO2 + 2 H+ <=> 2 Oxidized ferredoxin + Pyruvate + CoA (R01196, EC 1.2.7.1). Catalysed by pyruvate ferredoxin oxidoreductase alpha subunit: B649_11045; pyruvate ferredoxin oxidoreductase beta subunit: B649_11040; pyruvate ferredoxin oxidoreductase gamma subunit: B649_11055; pyruvate-ferredoxin/flavodoxin oxidoreductase: B649_05415.
Pyruvate <=> Acetyl-CoA. Pyruvate + CoA + Oxidized flavodoxin <=> Acetyl-CoA + CO2 + Reduced flavodoxin (R10866, EC 1.2.8.1). Catalysed by pyruvate-ferredoxin/flavodoxin oxidoreductase: B649_05415; pyruvate synthase (flavodoxin) subunit A: B649_11045; pyruvate synthase (flavodoxin) subunit B: B649_11040; pyruvate synthase (flavodoxin) subunit C: B649_11055.
Acetate <=> Acetyl adenylate. ATP + Acetate <=> Diphosphate + Acetyl adenylate (R00316, EC 6.2.1.1). Catalysed by acetyl-CoA synthetase: B649_03590.
Acetyl adenylate <=> Acetyl-CoA. Acetyl adenylate + CoA <=> AMP + Acetyl-CoA (R00236, EC 6.2.1.1). Catalysed by acetyl-CoA synthetase: B649_03590.

## Modules complete in this genome
Phosphate acetyltransferase-acetate kinase pathway, acetyl-CoA => acetate (M00579)
Pyruvate oxidation, pyruvate => acetyl-CoA (M00307)
